RNA processing > organelle machinery > RNA modification > tRNA modification > MnmA pathway > tRNA thiouridylase
Secale cereale, MapMan bin assignment (PLAZA 5.0)

Identifier: 16.11.3.1.1.1
Parent bin: RNA processing > organelle machinery > RNA modification > tRNA modification > MnmA pathway

Genes assigned to this bin (1):
- GWHGASIY037702
